A KEGG organism pathway
Organism: Catalinimonas niigatensis (Prokaryotes > Bacteria > Bacteroidota > Catalinimonas)
Derived from the reference map by orthology, which does not show that the pathway is active here.
Only part of this genome's gene assignments is listed here.

## Reactions
* epsilon-Caprolactone => 6-Hydroxyhexanoic acid. epsilon-Caprolactone + H2O <=> 6-Hydroxyhexanoic acid (R03751, EC 3.1.1.17). Catalysed by gluconolactonase: PZB72_17035.

The pathway described above: Caprolactam degradation - Catalinimonas niigatensis
KEGG pathway cnq00930
Class: Metabolism > Xenobiotics biodegradation and metabolism
